Organism: Trinickia dinghuensis. Proteins placed by automatic annotation (unreviewed entries).

Sub-pathway: pyridoxine 5'-phosphate from D-erythrose 4-phosphate
Step 3 of 5: phosphoserine transaminase (EC 2.6.1.52). Genes: serC (DWV00_20685, A0A3D8JVR6), serC (DWV00_18015, A0A3D8JXP4)
  4-(phosphooxy)-L-threonine + 2-oxoglutarate = (R)-3-hydroxy-2-oxo-4-phosphooxybutanoate + L-glutamate [RHEA:16573]
  O-phospho-L-serine + 2-oxoglutarate = 3-phosphooxypyruvate + L-glutamate [RHEA:14329]
Step 4 of 5: 4-hydroxythreonine-4-phosphate dehydrogenase (EC 1.1.1.262). Genes: pdxA (DWV00_05220, A0A3D8K4L6)
  4-(phosphooxy)-L-threonine + NAD(+) = 3-amino-2-oxopropyl phosphate + CO2 + NADH [RHEA:32275]
Step 5 of 5: pyridoxine 5'-phosphate synthase (EC 2.6.99.2). Genes: pdxJ (DWV00_20810, A0A3D8JVG3)
  3-amino-2-oxopropyl phosphate + 1-deoxy-D-xylulose 5-phosphate = pyridoxine 5'-phosphate + phosphate + 2 H2O + H(+) [RHEA:15265]

Pathway: pyridoxine 5'-phosphate biosynthesis (cofactor biosynthesis) in Trinickia dinghuensis.
